Proteasomal Pup-dependent pathway in Mycobacterium basiliense

Class: Protein degradation. Proteins placed by automatic annotation (unreviewed entries).

Other members. Genes: pup (MB901379_02860, A0A3S4BF79), pafA (MB901379_02855, A0A3S4BWZ4), dop (MB901379_02861, A0A3S4CCR4), prcB (MB901379_02859, A0A447GFM5)
